IMP biosynthesis via de novo pathway in Melospiza melodia

Class: Purine metabolism. Proteins placed by automatic annotation (unreviewed entries).

Sub-pathway: 5-amino-1-(5-phospho-D-ribosyl)imidazole from N(2)-formyl-N(1)-(5-phospho-D-ribosyl)glycinamide
Step 2 of 2: phosphoribosylformylglycinamidine cyclo-ligase (EC 6.3.3.1); phosphoribosylamine--glycine ligase (EC 6.3.4.13); phosphoribosylglycinamide formyltransferase 1 (EC 2.1.2.2). Genes: Gart (MELMEL_R10943, A0A7K4Q4S7)
  2-formamido-N(1)-(5-O-phospho-beta-D-ribosyl)acetamidine + ATP = 5-amino-1-(5-phospho-beta-D-ribosyl)imidazole + ADP + phosphate + H(+) [RHEA:23032]
  5-phospho-beta-D-ribosylamine + glycine + ATP = N(1)-(5-phospho-beta-D-ribosyl)glycinamide + ADP + phosphate + H(+) [RHEA:17453]
  N(1)-(5-phospho-beta-D-ribosyl)glycinamide + (6R)-10-formyltetrahydrofolate = N(2)-formyl-N(1)-(5-phospho-beta-D-ribosyl)glycinamide + (6S)-5,6,7,8-tetrahydrofolate + H(+) [RHEA:15053]

Sub-pathway: 5-amino-1-(5-phospho-D-ribosyl)imidazole-4-carboxamide from 5-amino-1-(5-phospho-D-ribosyl)imidazole-4-carboxylate
Step 2 of 2: adenylosuccinate lyase (EC 4.3.2.2). Genes: Adsl (MELMEL_R03757, A0A7K4Q6J2)
  N(6)-(1,2-dicarboxyethyl)-AMP = fumarate + AMP [RHEA:16853]
  (2S)-2-[5-amino-1-(5-phospho-beta-D-ribosyl)imidazole-4-carboxamido]succinate = 5-amino-1-(5-phospho-beta-D-ribosyl)imidazole-4-carboxamide + fumarate [RHEA:23920]

Sub-pathway: IMP from 5-formamido-1-(5-phospho-D-ribosyl)imidazole-4-carboxamide
Step 1 of 1: IMP cyclohydrolase (EC 3.5.4.10); phosphoribosylaminoimidazolecarboxamide formyltransferase (EC 2.1.2.3). Genes: Atic (MELMEL_R09150, A0A7K4PES2)
  IMP + H2O = 5-formamido-1-(5-phospho-D-ribosyl)imidazole-4-carboxamide [RHEA:18445]
  (6R)-10-formyltetrahydrofolate + 5-amino-1-(5-phospho-beta-D-ribosyl)imidazole-4-carboxamide = 5-formamido-1-(5-phospho-D-ribosyl)imidazole-4-carboxamide + (6S)-5,6,7,8-tetrahydrofolate [RHEA:22192]
  10-formyldihydrofolate + 5-amino-1-(5-phospho-beta-D-ribosyl)imidazole-4-carboxamide = 5-formamido-1-(5-phospho-D-ribosyl)imidazole-4-carboxamide + 7,8-dihydrofolate [RHEA:59144]

Sub-pathway: N(1)-(5-phospho-D-ribosyl)glycinamide from 5-phospho-alpha-D-ribose 1-diphosphate
Step 1 of 2: amidophosphoribosyltransferase (EC 2.4.2.14). Genes: Ppat (MELMEL_R12035, A0A7K4P7F5)
  5-phospho-beta-D-ribosylamine + L-glutamate + diphosphate = 5-phospho-alpha-D-ribose 1-diphosphate + L-glutamine + H2O [RHEA:14905]

Not placed at a step:
Other members. Genes: Airc (MELMEL_R02359, A0A7K4P7G6)
